One subsystem of AGORA2 Gemella morbillorum M424, a genome-scale metabolic model of Gemella morbillorum M424, version 2.01: 25 reactions and 19 genes.
Reactions are grouped by the subsystem they have in other AGORA2 strains.

1. dihydroneopterin aldolase, EC 4.1.2.25
   Dihydroneopterin => 2-Amino-4-hydroxy-6-hydroxymethyl-7,8-dihydropteridine + glycolaldehyde  (cytoplasm)
   Genes: 562982.3.815_7.peg
   MetaNetX MNXR1567

2. dihydropteroate synthase, EC 2.5.1.15
   2-Amino-4-hydroxy-6-hydroxymethyl-7,8-dihydropteridine + 4-Aminobenzoate => Dihydropteroate + H2O  (cytoplasm)
   Genes: g.2334.peg.982
   MetaNetX MNXR1587

3. dihydrofolate synthase, EC 6.3.2.12
   ATP + Dihydropteroate + L-glutamate => ADP + 7,8-Dihydrofolate + H+ + phosphate  (cytoplasm)
   Genes: 562982.3.1113_11_19.peg
   MetaNetX MNXR32670

4. dihydrofolate reductase, EC 1.5.1.3
   7,8-Dihydrofolate + NADP+ <=> Folate + NADPH  (cytoplasm)
   Genes: g.2334.peg.98
   MetaNetX MNXR2269

5. Dihydrofolate Reductase, EC 1.5.1.3
   7,8-Dihydrofolate + H+ + NADPH <=> NADP+ + 5,6,7,8-Tetrahydrofolate  (cytoplasm)
   Genes: 562982.3.238_12.peg
   Rhea 15012; KEGG R00939; MetaNetX MNXR97401

6. Folylpolyglutamate Synthetase, EC 6.3.2.17
   ATP + 4 L-glutamate + 5,6,7,8-Tetrahydrofolate => pentaglutamyl folate (THF) + ADP + 3 H2O + H+ + phosphate  (cytoplasm)
   Genes: 562982.3.peg.1113

7. TetrahydrofolateL-glutamate gamma-ligase (ADP-forming), EC 6.3.2.17
   ATP + L-glutamate + 5,6,7,8-Tetrahydrofolate => ADP + H+ + phosphate + Tetrahydrofolyl-[Glu](2)  (cytoplasm)
   Genes: 562982.3.1113_11_19.peg
   MetaNetX MNXR82872

8. Formate-Tetrahydrofolate Ligase, EC 6.3.2.17
   ATP + Formate + 5,6,7,8-Tetrahydrofolate => 10-Formyltetrahydrofolate + ADP + phosphate  (cytoplasm)
   Genes: g.2334.peg.843
   MetaNetX MNXR2319

9. Folylpolyglutamate Synthetase (10Fthf), EC 6.3.2.17
   10-Formyltetrahydrofolate + ATP + 4 L-glutamate => 10-formyltetrahydrofolate-[Glu](5) + ADP + 3 H2O + H+ + phosphate  (cytoplasm)
   Genes: g.2334.peg.502 and g.2334.peg.502
   MetaNetX MNXR81305

10. Methenyltetrahydrofolate Cyclohydrolase, EC 3.5.4.9
   H2O + 5,10-Methenyltetrahydrofolate <=> 10-Formyltetrahydrofolate + H+  (cytoplasm)
   Genes: g.2334.peg.843 or (g.2334.peg.225 and g.2334.peg.225)
   Rhea 23703; KEGG R01655; MetaNetX MNXR101748

11. Glutamate formiminotransferase (EC 2.1.2.5) @ Glutamate formyltransferase
   5-Formiminotetrahydrofolate + L-glutamate <=> N-Formimidoyl-L-glutamate + H+ + 5,6,7,8-Tetrahydrofolate  (cytoplasm)
   Genes: g.2334.peg.775
   MetaNetX MNXR32839

12. Glycine Cleavage System, EC 2.1.2.10
   Glycine + NAD+ + 5,6,7,8-Tetrahydrofolate => CO2 + 5,10-Methylenetetrahydrofolate + NADH + Ammonium  (cytoplasm)
   Genes: g.2334.peg.289
   MetaNetX MNXR83036

13. methylenetetrahydrofolate reductase NADPH2, EC 1.5.1.20
   5-Methyltetrahydrofolate + NADP+ <=> 2 H+ + 5,10-Methylenetetrahydrofolate + NADPH  (cytoplasm)
   Genes: g.2334.peg.1510
   MetaNetX MNXR3645

14. Methylenetetrahydrofolate Dehydrogenase (NADP), EC 1.5.1.5
   5,10-Methylenetetrahydrofolate + NADP+ <=> 5,10-Methenyltetrahydrofolate + NADPH  (cytoplasm)
   Genes: g.2334.peg.225 and g.2334.peg.225
   Rhea 22815; KEGG R01220; MetaNetX MNXR101749

15. aminomethyltransferase
   5-formyltetrahydrofolate(2-) + H+ <=> H2O + 5,10-Methenyltetrahydrofolate  (cytoplasm)
   Genes: g.2334.peg.289
   MetaNetX MNXR2272

16. 2-amino-4-hydroxy-6-hydroxymethyldihydropteridine diphosphokinase, EC 2.7.6.3
   2-Amino-4-hydroxy-6-hydroxymethyl-7,8-dihydropteridine + ATP => 2-Amino-4-hydroxy-6-hydroxymethyl-7,8-dihydropteridine diphosphate + AMP + H+  (cytoplasm)
   Genes: 562982.3.814.peg
   MetaNetX MNXR55638

17. dihydropteroate synthase, EC 2.5.1.15
   2-Amino-4-hydroxy-6-hydroxymethyl-7,8-dihydropteridine diphosphate + 4-Aminobenzoate => Dihydropteroate + Diphosphate  (cytoplasm)
   Genes: 562982.3.1111.peg
   MetaNetX MNXR69004

18. dihydroneopterin aldolase, EC 4.1.2.25
   Dihydroneopterin => 6-hydroxymethyl dihydropterin + glycolaldehyde  (cytoplasm)
   Genes: 562982.3.peg.815

19. 6-hydroxymethyl-dihydropterin pyrophosphokinase, EC 2.7.6.3
   6-hydroxymethyl dihydropterin + ATP => 6-hydroxymethyl-dihydropterin pyrophosphate + AMP + H+  (cytoplasm)
   Genes: 562982.3.peg.814

20. dihydropteroate synthase, EC 2.5.1.15
   4-Aminobenzoate + 6-hydroxymethyl-dihydropterin pyrophosphate => Dihydropteroate + Diphosphate  (cytoplasm)
   Genes: 562982.3.peg.1111

21. 5-Formethyltetrahydrofolate Cyclo-Ligase, EC 6.3.3.2
   5-formyltetrahydrofolate(2-) + ATP => ADP + 5,10-Methenyltetrahydrofolate + phosphate  (cytoplasm)
   Genes: g.2334.peg.368
   Rhea 10491; KEGG R02301; MetaNetX MNXR99668

22. GTP 7, 8-8, 9-Dihydrolase, EC 3.5.4.16
   GTP + H2O => Formamidopyrimidine nucleoside triphosphate  (cytoplasm)
   Genes: g.2334.peg.6
   MetaNetX MNXR2834

23. Formamidopyrimidine Nucleoside Triphosphate 7, 8-8, 9-Dihydrolase, EC 3.5.4.16
   Formamidopyrimidine nucleoside triphosphate + H2O => 2,5-Diaminopyrimidine nucleoside triphosphate + Formate + H+  (cytoplasm)
   Genes: g.2334.peg.6
   MetaNetX MNXR85297

24. GTP 7, 8-8, 9-Dihydrolase, EC 3.5.4.16
   2,5-Diaminopyrimidine nucleoside triphosphate => 2,5-Diamino-6-(5-triphosphoryl-3,4-trihydroxy-2-oxopentyl)- amino-4-oxopyrimidine  (cytoplasm)
   Genes: g.2334.peg.6
   MetaNetX MNXR74388

25. 2-Amino-4-Hydroxy-6- (Erythro-1, 2, 3-Trihydroxypropyl) Dihydropteridine Triphosphate 7, 8-8, 9-Dihydrolase, EC 3.5.4.16
   7,8-dihydroneopterin 3-triphosphate(4-) + H2O => 2,5-Diamino-6-(5-triphosphoryl-3,4-trihydroxy-2-oxopentyl)- amino-4-oxopyrimidine  (cytoplasm)
   Genes: g.2334.peg.6
   MetaNetX MNXR74304

Genes: g.2334.peg.98, 562982.3.238_12.peg, 562982.3.1113_11_19.peg, 562982.3.815_7.peg, 562982.3.peg.815, g.2334.peg.982, 562982.3.peg.1111, 562982.3.1111.peg, g.2334.peg.289, 562982.3.peg.1113, g.2334.peg.502, g.2334.peg.368, g.2334.peg.843, g.2334.peg.775, 562982.3.814.peg, 562982.3.peg.814, g.2334.peg.1510, g.2334.peg.225, g.2334.peg.6

Subsystem: Folate metabolism